Pathway: Taurine and hypotaurine metabolism - Candidatus Fukatsuia symbiotica
KEGG pathway fsm00430
Organism: Candidatus Fukatsuia symbiotica (Prokaryotes > Bacteria > Enterobacteria > Fukatsuia)
The steps and any description are KEGG's general ones. This genome's genes are matched to them by orthology.
Class: Metabolism > Metabolism of other amino acids

[Phosphate acetyltransferase-acetate kinase pathway, acetyl-CoA => acetate (module M00579, complete in this genome)]
(1) Acetyl-CoA <=> Acetyl phosphate. Acetyl-CoA + Orthophosphate <=> CoA + Acetyl phosphate (R00230, EC 2.3.1.8). Catalysed by phosphate acetyltransferase: CCS41_13370.
(2) Acetyl phosphate <=> Acetate. ATP + Acetate <=> ADP + Acetyl phosphate (R00315, EC 2.7.2.1). Catalysed by acetate kinase: CCS41_13365.

[Modules complete in this genome]
* Phosphate acetyltransferase-acetate kinase pathway, acetyl-CoA => acetate (M00579)
